Peptidoglycan biosynthesis - Tenacibaculum platacis
KEGG pathway tplt00550
Organism: Tenacibaculum platacis (Prokaryotes > Bacteria > Bacteroidota > Tenacibaculum)
The steps and any description are KEGG's general ones. This genome's genes are matched to them by orthology.
Only part of this genome's gene assignments is listed here.
Class: Metabolism > Glycan biosynthesis and metabolism

Peptidoglycan is a macromolecule made of long aminosugar strands cross-linked by short peptides. It forms the cell wall in bacteria surrounding the cytoplasmic membrane. The glycan strands are typically comprised of repeating N-acetylglucosamine (GlcNAc) and N-acetylmuramic acid (MurNAc) disaccharides. Each MurNAc is linked to a peptide of three to five amino acid residues. Disaccharide subunits are first assembled on the cytoplasmic side of the bacterial membrane on a polyisoprenoid anchor (lipid I and II). Polymerization of disaccharide subunits by transglycosylases and cross-linking of glycan strands by transpeptidases occur on the other side of the membrane. Bacterial cell wall biosynthesis inhibitors form a major class of antibiotics.

Reactions:
  UDP-N-acetyl-alpha-D-glucosamine => UDP-N-acetyl-3-(1-carboxyvinyl)-D-glucosamine. Phosphoenolpyruvate + UDP-N-acetyl-alpha-D-glucosamine <=> UDP-N-acetyl-3-(1-carboxyvinyl)-D-glucosamine + Orthophosphate (R00660, EC 2.5.1.7). Catalysed by UDP-N-acetylglucosamine 1-carboxyvinyltransferase: murA (T19A05C_0894).
  UDP-N-acetylmuramoyl-L-alanine => UDP-N-acetylmuramoyl-L-alanyl-D-glutamate. ATP + UDP-N-acetylmuramoyl-L-alanine + D-Glutamate <=> ADP + Orthophosphate + UDP-N-acetylmuramoyl-L-alanyl-D-glutamate (R02783, EC 6.3.2.9). Catalysed by UDP-N-acetylmuramoylalanine--D-glutamate ligase: murD (T19A05C_1582).
  UDP-N-acetylmuramoyl-L-alanyl-gamma-D-glutamyl-L-lysine + D-Alanyl-D-alanine => UDPMurNAc(oyl-L-Ala-D-gamma-Glu-L-Lys-D-Ala-D-Ala). ATP + UDP-N-acetylmuramoyl-L-alanyl-gamma-D-glutamyl-L-lysine + D-Alanyl-D-alanine <=> ADP + Orthophosphate + UDPMurNAc(oyl-L-Ala-D-gamma-Glu-L-Lys-D-Ala-D-Ala) (R04573, EC 6.3.2.10). Catalysed by UDP-N-acetylmuramoyl-tripeptide--D-alanyl-D-alanine ligase: murF (T19A05C_1391).
  MurAc(oyl-L-Ala-D-gamma-Glu-L-Lys-D-Ala-D-Ala)-diphospho-undecaprenol => Undecaprenyl-diphospho-N-acetylmuramoyl-(N-acetylglucosamine)-L-alanyl-gamma-D-glutamyl-L-lysyl-D-alanyl-D-alanine. MurAc(oyl-L-Ala-D-gamma-Glu-L-Lys-D-Ala-D-Ala)-diphospho-undecaprenol + UDP-N-acetyl-alpha-D-glucosamine <=> Undecaprenyl-diphospho-N-acetylmuramoyl-(N-acetylglucosamine)-L-alanyl-gamma-D-glutamyl-L-lysyl-D-alanyl-D-alanine + UDP (R05662, EC 2.4.1.227). Catalysed by UDP-N-acetylglucosamine--N-acetylmuramyl-(pentapeptide) pyrophosphoryl-undecaprenol N-acetylglucosamine transferase: murG (T19A05C_1580).
  UDP-N-acetylmuramoyl-L-alanyl-D-glutamate => UDP-N-acetylmuramoyl-L-alanyl-gamma-D-glutamyl-meso-2,6-diaminopimelate. ATP + UDP-N-acetylmuramoyl-L-alanyl-D-glutamate + meso-2,6-Diaminoheptanedioate <=> ADP + Orthophosphate + UDP-N-acetylmuramoyl-L-alanyl-gamma-D-glutamyl-meso-2,6-diaminopimelate (R02788, EC 6.3.2.13). Catalysed by UDP-N-acetylmuramoyl-L-alanyl-D-glutamate--2,6-diaminopimelate ligase: murE (T19A05C_1584).
  UDP-N-acetylmuramoyl-L-alanyl-gamma-D-glutamyl-meso-2,6-diaminopimelate + D-Alanyl-D-alanine => UDP-N-acetylmuramoyl-L-alanyl-D-glutamyl-6-carboxy-L-lysyl-D-alanyl-D-alanine. ATP + UDP-N-acetylmuramoyl-L-alanyl-gamma-D-glutamyl-meso-2,6-diaminopimelate + D-Alanyl-D-alanine <=> ADP + Orthophosphate + UDP-N-acetylmuramoyl-L-alanyl-D-glutamyl-6-carboxy-L-lysyl-D-alanyl-D-alanine (R04617, EC 6.3.2.10). Catalysed by UDP-N-acetylmuramoyl-tripeptide--D-alanyl-D-alanine ligase: murF.
  Undecaprenyl-diphospho-N-acetylmuramoyl-L-alanyl-D-glutamyl-meso-2,6-diaminopimeloyl-D-alanyl-D-alanine => Undecaprenyl-diphospho-N-acetylmuramoyl-(N-acetylglucosamine)-L-alanyl-D-glutamyl-meso-2,6-diaminopimeloyl-D-alanyl-D-alanine. Undecaprenyl-diphospho-N-acetylmuramoyl-L-alanyl-D-glutamyl-meso-2,6-diaminopimeloyl-D-alanyl-D-alanine + UDP-N-acetyl-alpha-D-glucosamine <=> Undecaprenyl-diphospho-N-acetylmuramoyl-(N-acetylglucosamine)-L-alanyl-D-glutamyl-meso-2,6-diaminopimeloyl-D-alanyl-D-alanine + UDP (R05032, EC 2.4.1.227). Catalysed by UDP-N-acetylglucosamine--N-acetylmuramyl-(pentapeptide) pyrophosphoryl-undecaprenol N-acetylglucosamine transferase: murG.
  D-Alanine <=> D-Alanyl-D-alanine. ATP + 2 D-Alanine <=> ADP + Orthophosphate + D-Alanyl-D-alanine (R01150, EC 6.3.2.4). Catalysed by D-alanine-D-alanine ligase: ddl (T19A05C_1084).
  trans,trans-Farnesyl diphosphate => di-trans,poly-cis-Undecaprenyl diphosphate. trans,trans-Farnesyl diphosphate + 8 Isopentenyl diphosphate <=> di-trans,poly-cis-Undecaprenyl diphosphate + 8 Diphosphate (R06447, EC 2.5.1.31). Catalysed by undecaprenyl diphosphate synthase: uppS (T19A05C_1774).
  di-trans,poly-cis-Undecaprenyl diphosphate => di-trans,poly-cis-Undecaprenyl phosphate. di-trans,poly-cis-Undecaprenyl diphosphate + H2O <=> di-trans,poly-cis-Undecaprenyl phosphate + Orthophosphate (R05627, EC 3.6.1.27). Catalysed by undecaprenyl-diphosphatase: uppP (T19A05C_1940).
